# Trbc2
Organism: Mus musculus (translated from human by orthology)
Evidence: text mining, prediction, high-throughput screens or automatic expansion of pathway diagrams; not curated as such by hand
Identifier: A0A075B5J4

Text-mined or predicted regulation:
- Transcription factors without a cited paper, each regulates transcription of Trbc2: Ctcf [PAZAR, DoRothEA confidence D]